A KEGG organism pathway
Organism: Phormidium sp. PBR-2020 (Prokaryotes > Bacteria > Cyanobacteriota > Phormidium)
Derived from the reference map by orthology, which does not show that the pathway is active here.

Reactions:
* 2,5-Dichloro-carboxymethylenebut-2-en-4-olide => 2,5-Dichloro-4-oxohex-2-enedioate. 2,5-Dichloro-carboxymethylenebut-2-en-4-olide + H2O <=> 2,5-Dichloro-4-oxohex-2-enedioate (R06835, EC 3.1.1.45). Catalysed by carboxymethylenebutenolidase: JWS08_20055.
* cis-2-Chloro-4-carboxymethylenebut-2-en-1,4-olide => 2-Chloromaleylacetate. cis-2-Chloro-4-carboxymethylenebut-2-en-1,4-olide + H2O <=> 2-Chloromaleylacetate (R05511, EC 3.1.1.45). Catalysed by carboxymethylenebutenolidase: JWS08_20055.
* trans-4-Carboxymethylenebut-2-en-4-olide => 2-Maleylacetate. trans-4-Carboxymethylenebut-2-en-4-olide + H2O <=> 2-Maleylacetate (R06838, EC 3.1.1.45). Catalysed by carboxymethylenebutenolidase: JWS08_20055.
* cis-4-Carboxymethylenebut-2-en-4-olide => 2-Maleylacetate. cis-4-Carboxymethylenebut-2-en-4-olide + H2O <=> 2-Maleylacetate (R03893, EC 3.1.1.45). Catalysed by carboxymethylenebutenolidase: JWS08_20055.
* Protoanemonin => cis-Acetylacrylate. Protoanemonin + H2O <=> cis-Acetylacrylate (R05510, EC 3.1.1.45). Catalysed by carboxymethylenebutenolidase: JWS08_20055.
* 2,3,5-Trichlorodienelactone => 2,3,5-Trichloromaleylacetate. 2,3,5-Trichlorodienelactone + H2O <=> 2,3,5-Trichloromaleylacetate (R09136, EC 3.1.1.45). Catalysed by carboxymethylenebutenolidase: JWS08_20055.

The pathway described above: Chlorocyclohexane and chlorobenzene degradation - Phormidium sp. PBR-2020
KEGG pathway phor00361
Class: Metabolism > Xenobiotics biodegradation and metabolism
